L-cysteine biosynthesis in Oncorhynchus kisutch

Class: Amino-acid biosynthesis. Proteins placed by automatic annotation (unreviewed entries).

Sub-pathway: L-cysteine from L-homocysteine and L-serine
Step 1 of 2: cystathionine beta-synthase (EC 4.2.1.22). Genes: CBS (A0A8C7IL43), LOC109890513 (A0A8C7KDA3)
  L-homocysteine + L-serine = L,L-cystathionine + H2O [RHEA:10112]
Step 2 of 2: cystathionine gamma-lyase (EC 4.4.1.1); homocysteine desulfhydrase (EC 4.4.1.2). Genes: CTH (A0A8C7C9H0)
  L,L-cystathionine + H2O = 2-oxobutanoate + L-cysteine + NH4(+) [RHEA:14005]
  L-homocysteine + H2O = 2-oxobutanoate + hydrogen sulfide + NH4(+) + H(+) [RHEA:14501]
  L-homoserine = 2-oxobutanoate + NH4(+) [RHEA:24923]
  L-cysteine + H2O = hydrogen sulfide + pyruvate + NH4(+) + H(+) [RHEA:24931]
  L-selenocystathionine + H2O = L-selenocysteine + 2-oxobutanoate + NH4(+) [RHEA:31151]
Step 2 of 2: cystathionine gamma-lyase (EC 4.4.1.1); homocysteine desulfhydrase (EC 4.4.1.2). Genes: CTH (A0A8C7CAG1)
  L,L-cystathionine + H2O = 2-oxobutanoate + L-cysteine + NH4(+) [RHEA:14005]
  L-homocysteine + H2O = 2-oxobutanoate + hydrogen sulfide + NH4(+) + H(+) [RHEA:14501]
  L-cysteine + H2O = hydrogen sulfide + pyruvate + NH4(+) + H(+) [RHEA:24931]
  L-homoserine = 2-oxobutanoate + NH4(+) [RHEA:24923]
  L-selenocystathionine + H2O = L-selenocysteine + 2-oxobutanoate + NH4(+) [RHEA:31151]
Step 2 of 2: cystathionine gamma-lyase (EC 4.4.1.1); homocysteine desulfhydrase (EC 4.4.1.2). Genes: CTH (A0A8C7C9K7)
  L,L-cystathionine + H2O = 2-oxobutanoate + L-cysteine + NH4(+) [RHEA:14005]
  L-homoserine = 2-oxobutanoate + NH4(+) [RHEA:24923]
  L-cysteine + H2O = hydrogen sulfide + pyruvate + NH4(+) + H(+) [RHEA:24931]
  L-homocysteine + H2O = 2-oxobutanoate + hydrogen sulfide + NH4(+) + H(+) [RHEA:14501]
  L-selenocystathionine + H2O = L-selenocysteine + 2-oxobutanoate + NH4(+) [RHEA:31151]
Step 2 of 2: cystathionine gamma-lyase (EC 4.4.1.1); homocysteine desulfhydrase (EC 4.4.1.2). Genes: CTH (A0A8C7C3T7)
  L,L-cystathionine + H2O = 2-oxobutanoate + L-cysteine + NH4(+) [RHEA:14005]
  L-cysteine + H2O = hydrogen sulfide + pyruvate + NH4(+) + H(+) [RHEA:24931]
  L-homocysteine + H2O = 2-oxobutanoate + hydrogen sulfide + NH4(+) + H(+) [RHEA:14501]
  L-homoserine = 2-oxobutanoate + NH4(+) [RHEA:24923]
  L-selenocystathionine + H2O = L-selenocysteine + 2-oxobutanoate + NH4(+) [RHEA:31151]
Step 2 of 2: cystathionine gamma-lyase (EC 4.4.1.1); homocysteine desulfhydrase (EC 4.4.1.2). Genes: CTH (A0A8C7C6S2)
  L,L-cystathionine + H2O = 2-oxobutanoate + L-cysteine + NH4(+) [RHEA:14005]
  L-cysteine + H2O = hydrogen sulfide + pyruvate + NH4(+) + H(+) [RHEA:24931]
  L-homoserine = 2-oxobutanoate + NH4(+) [RHEA:24923]
  L-homocysteine + H2O = 2-oxobutanoate + hydrogen sulfide + NH4(+) + H(+) [RHEA:14501]
  L-selenocystathionine + H2O = L-selenocysteine + 2-oxobutanoate + NH4(+) [RHEA:31151]
